Adenosylcobalamin biosynthesis in Acetivibrio mesophilus

Class: Cofactor biosynthesis. Proteins placed by automatic annotation (unreviewed entries).

Sub-pathway: sirohydrochlorin from precorrin-2
Step 1 of 1: precorrin-2 dehydrogenase (EC 1.3.1.76). Genes: cobK (EFD62_00735, A0A4Q0I7U7)
  precorrin-2 + NAD(+) = sirohydrochlorin + NADH + 2 H(+) [RHEA:15613]

Sub-pathway: cob(II)yrinate a,c-diamide from sirohydrochlorin (anaerobic route)
Step 6 of 10: cobalt-precorrin-5B (C(1))-methyltransferase (EC 2.1.1.195). Genes: cbiD (EFD62_00705, A0A4Q0I7X1)
  Co-precorrin-5B + S-adenosyl-L-methionine = Co-precorrin-6A + S-adenosyl-L-homocysteine [RHEA:26285]
Step 10 of 10: cobyrinate a,c-diamide synthase (glutamine-hydrolyzing) (EC 6.3.5.11). Genes: cbiA (EFD62_00770, A0A4Q0I7V7)
  cob(II)yrinate + 2 L-glutamine + 2 ATP + 2 H2O = cob(II)yrinate a,c diamide + 2 L-glutamate + 2 ADP + 2 phosphate + 2 H(+) [RHEA:26289]

Sub-pathway: adenosylcobalamin from cob(II)yrinate a,c-diamide
Step 5 of 7: adenosylcobinamide-phosphate guanylyltransferase (EC 2.7.7.62); adenosylcobinamide kinase (EC 2.7.1.156). Genes: EFD62_12615 (A0A4Q0I3V7)
  adenosylcob(III)inamide phosphate + GTP + H(+) = adenosylcob(III)inamide-GDP + diphosphate [RHEA:22712]
  adenosylcob(III)inamide + ATP = adenosylcob(III)inamide phosphate + ADP + H(+) [RHEA:15769]
  adenosylcob(III)inamide + GTP = adenosylcob(III)inamide phosphate + GDP + H(+) [RHEA:15765]
Step 7 of 7: adenosylcobinamide-GDP ribazoletransferase (EC 2.7.8.26). Genes: cobS (EFD62_12620, A0A4Q0I2G7)
  alpha-ribazole 5'-phosphate + adenosylcob(III)inamide-GDP = adenosylcob(III)alamin 5'-phosphate + GMP + H(+) [RHEA:23560]
  alpha-ribazole + adenosylcob(III)inamide-GDP = adenosylcob(III)alamin + GMP + H(+) [RHEA:16049]

Not placed at a step:
Member: threonine-phosphate decarboxylase (EC 4.1.1.81). Genes: EFD62_00780 (A0A4Q0I959)
  O-phospho-L-threonine + H(+) = (R)-1-aminopropan-2-yl phosphate + CO2 [RHEA:11492]
Other members. Genes: cobD (EFD62_12610, A0A4Q0I2B1), cbiM (EFD62_00685, A0A4Q0I7T9), cobI (EFD62_00710, A0A4Q0I7U6), cobQ (EFD62_00785, A0A4Q0I7V9), cobD (EFD62_00775, A0A4Q0I7W1), cbiC (EFD62_00795, A0A4Q0I817), cbiN (EFD62_00690, A0A4Q0I8Y0), cobJ (EFD62_00730, A0A4Q0I950), cobM (EFD62_00715, A0A4Q0IBL2), EFD62_00765 (A0A4Q0IBM3)
